One subsystem of EMBL GEMs Lysinibacillus macroides DSM 54, a genome-scale metabolic model of Lysinibacillus macroides DSM 54: 67 reactions and 1 gene.
The model file names no subsystems; reactions are grouped by the subsystem or pathway that their identifiers have in BiGG, VMH, KEGG or MetaCyc, so a group may be only a fragment of its pathway.

reaction | equation | compartment | EC | gene rule | PMID
Acetoacetate transport via diffusion (extracellular to periplasm) | Acetoacetate [extracellular space] <-> Acetoacetate [periplasm] | several | - | - | -
Acetate transport via diffusion (extracellular to periplasm) | Acetate [extracellular space] <-> Acetate [periplasm] | several | - | WP_053995517.1 | -
Agmatine transport via diffusion (extracellular to periplasm) | Agmatine [extracellular space] <-> Agmatine [periplasm] | several | - | - | -
L-alanine transport via diffusion (extracellular to periplasm) | L-Alanine [extracellular space] <-> L-Alanine [periplasm] | several | - | - | -
GlcNAc-anhMurNAc transport via diffusion (extracellular to periplasm) | N-Acetyl-D-glucosamine(anhydrous)N-Acetylmuramic acid [extracellular space] <-> N-Acetyl-D-glucosamine(anhydrous)N-Acetylmuramic acid [periplasm] | several | - | - | -
L-arginine transport via diffusion (extracellular to periplasm) | L-Arginine [extracellular space] <-> L-Arginine [periplasm] | several | - | - | -
Arsenite transport via diffusion (extracellular to periplasm) | Arsenite [extracellular space] <-> Arsenite [periplasm] | several | - | - | -
L-aspartate transport via diffusion (extracellular to periplasm) | L-Aspartate [extracellular space] <-> L-Aspartate [periplasm] | several | - | - | -
Beta-alanine transport via diffusion (extracellular to periplasm) | Beta-Alanine [extracellular space] <-> Beta-Alanine [periplasm] | several | - | - | -
Butanesulfonate transport via diffusion (extracellular to periplasm) | Butanesulfonate [extracellular space] <-> Butanesulfonate [periplasm] | several | - | WP_053995517.1 | -
Butyrate transport via diffusion (extracellular to periplasm) | Butyrate (n-C4:0) [extracellular space] <-> Butyrate (n-C4:0) [periplasm] | several | - | WP_053995517.1 | -
Calcium (Ca+2) transport via diffusion (extracellular to periplasm) | Calcium [extracellular space] <-> Calcium [periplasm] | several | 3.6.3.8 | WP_053995517.1 | -
Cadmium (Cd+2) transport via diffusion (extracellular to periplasm) | Cadmium [extracellular space] <-> Cadmium [periplasm] | several | - | WP_053995517.1 | -
L-Cysteinylglycine transport via diffusion (extracellular to periplasm) | Cys-Gly [extracellular space] <-> Cys-Gly [periplasm] | several | - | - | -
Citrate transport via diffusion (extracellular to periplasm) | Citrate [extracellular space] <-> Citrate [periplasm] | several | - | - | -
Chloride (Cl-1) transport via diffusion (extracellular to periplasm) | Chloride [extracellular space] <-> Chloride [periplasm] | several | - | WP_053995517.1 | -
CO2 transport via diffusion (extracellular to periplasm) | CO2 [extracellular space] <-> CO2 [periplasm] | several | - | WP_053995517.1 | -
Cobalt (Co+2) transport via diffusion (extracellular to periplasm) | Co2+ [extracellular space] <-> Co2+ [periplasm] | several | - | WP_053995517.1 | -
L-carnitine transport via diffusion (extracellular to periplasm) | L-Carnitine [extracellular space] <-> L-Carnitine [periplasm] | several | - | - | -
Copper (Cu+2) transport via diffusion (extracellular to periplasm) | Cu2+ [extracellular space] <-> Cu2+ [periplasm] | several | - | WP_053995517.1 | -
Copper (Cu+1) transport via diffusion (extracellular to periplasm) | Cu+ [extracellular space] <-> Cu+ [periplasm] | several | - | WP_053995517.1 | -
Decanoate transport via diffusion (extracellular to periplasm) | Decanoate (n-C10:0) [extracellular space] <-> Decanoate (n-C10:0) [periplasm] | several | - | - | -
D-serine transport via diffusion (extracellular to periplasm) | D-Serine [extracellular space] <-> D-Serine [periplasm] | several | - | - | -
Ethanesulfonate transport via diffusion (extracellular to periplasm) | Ethanesulfonate [extracellular space] <-> Ethanesulfonate [periplasm] | several | - | WP_053995517.1 | -
Ethanol transport via diffusion (extracellular to periplasm) | Ethanol [extracellular space] <-> Ethanol [periplasm] | several | - | WP_053995517.1 | -
Iron (II) transport via diffusion (extracellular to periplasm) | Fe2+ [extracellular space] <-> Fe2+ [periplasm] | several | - | WP_053995517.1 | -
Iron (III) transport via diffusion (extracellular to periplasm) | Fe3+ [extracellular space] <-> Fe3+ [periplasm] | several | - | WP_053995517.1 | -
Formate transport via diffusion (extracellular to periplasm) | Formate [extracellular space] <-> Formate [periplasm] | several | - | WP_053995517.1 | -
D-galacturonate transport via diffusion (extracellular to periplasm) | D-Galacturonate [extracellular space] <-> D-Galacturonate [periplasm] | several | - | WP_053995517.1 | -
D-glucuronat transport via diffusion (extracellular to periplasm) | D-Glucuronate [extracellular space] <-> D-Glucuronate [periplasm] | several | - | WP_053995517.1 | -
Glycerol-3-phosphate transport via diffusion (extracellular to periplasm) | Glycerol 3-phosphate [extracellular space] <-> Glycerol 3-phosphate [periplasm] | several | - | - | -
Glycerol transport via diffusion (extracellular to periplasm) | Glycerol [extracellular space] <-> Glycerol [periplasm] | several | - | WP_053995517.1 | -
Glycine transport via diffusion (extracellular to periplasm) | Glycine [extracellular space] <-> Glycine [periplasm] | several | - | - | -
H2O transport via diffusion (extracellular to periplasm) | H2O [extracellular space] <-> H2O [periplasm] | several | - | WP_053995517.1 (can also be spontaneous) | -
Hydrogen transport via diffusion (extracellular to periplasm) | H2 [extracellular space] <-> H2 [periplasm] | several | - | WP_053995517.1 | -
Proton transport via diffusion (extracellular to periplasm) | H+ [extracellular space] <-> H+ [periplasm] | several | - | WP_053995517.1 | -
Hypoxanthine transport via diffusion (extracellular to periplasm) | Hypoxanthine [extracellular space] <-> Hypoxanthine [periplasm] | several | - | WP_053995517.1 | -
L-isoleucine transport via diffusion (extracellular to periplasm) | L-Isoleucine [extracellular space] <-> L-Isoleucine [periplasm] | several | - | WP_053995517.1 | -
Isethionate transport via diffusion (extracellular to periplasm) | Isethionic acid [extracellular space] <-> Isethionic acid [periplasm] | several | - | WP_053995517.1 | -
Potassium transport via diffusion (extracellular to periplasm) | Potassium [extracellular space] <-> Potassium [periplasm] | several | - | WP_053995517.1 | -
L-alanyl-L-glutamate transport via diffusion (extracellular to periplasm) | L-alanine-L-glutamate [extracellular space] <-> L-alanine-L-glutamate [periplasm] | several | - | - | -
L-leucine transport via diffusion (extracellular to periplasm) | L-Leucine [extracellular space] <-> L-Leucine [periplasm] | several | - | WP_053995517.1 | -
L-lysine transport via diffusion (extracellular to periplasm) | L-Lysine [extracellular space] <-> L-Lysine [periplasm] | several | - | WP_053995517.1 | -
Methanol transport via diffusion (extracellular to periplasm) | Methanol [extracellular space] <-> Methanol [periplasm] | several | - | WP_053995517.1 | -
Magnesium (Mg+2) transport via diffusion (extracellular to periplasm) | Magnesium [extracellular space] <-> Magnesium [periplasm] | several | - | WP_053995517.1 | -
Manganese (Mn+2) transport via diffusion (extracellular to periplasm) | Mn2+ [extracellular space] <-> Mn2+ [periplasm] | several | - | WP_053995517.1 | -
Molybdate transport via diffusion (extracellular to periplasm) | Molybdate [extracellular space] <-> Molybdate [periplasm] | several | - | WP_053995517.1 | -
Sodium transport via diffusion (extracellular to periplasm) | Sodium [extracellular space] <-> Sodium [periplasm] | several | - | WP_053995517.1 | -
Ammonia transport via diffusion (extracellular to periplasm) | Ammonium [extracellular space] <-> Ammonium [periplasm] | several | - | WP_053995517.1 (can also be spontaneous) | -
Nickel transport via diffusion (extracellular to periplasm) | Nickel [extracellular space] <-> Nickel [periplasm] | several | - | WP_053995517.1 | -
Nitrite transport via diffusion (extracellular to periplasm) | Nitrite [extracellular space] <-> Nitrite [periplasm] | several | - | WP_053995517.1 | -
Nitrate transport via diffusion (extracellular to periplasm) | Nitrate [extracellular space] <-> Nitrate [periplasm] | several | - | WP_053995517.1 | -
Octanoate transport via diffusion (extracellular to periplasm) | Octanoate (n-C8:0) [extracellular space] <-> Octanoate (n-C8:0) [periplasm] | several | - | - | -
Phosphate transport via diffusion (extracellular to periplasm) | Phosphate [extracellular space] <-> Phosphate [periplasm] | several | - | WP_053995517.1 | -
Pantothenate transport via diffusion (extracellular to periplasm) | (R)-Pantothenate [extracellular space] <-> (R)-Pantothenate [periplasm] | several | - | - | -
Propionate transport via diffusion | Propionate (n-C3:0) [extracellular space] <-> Propionate (n-C3:0) [periplasm] | several | - | WP_053995517.1 | -
L-Prolinylglycine transport via diffusion (extracellular to periplasm) | L-Prolinylglycine [extracellular space] <-> L-Prolinylglycine [periplasm] | several | - | - | -
Pyruvate transport via diffusion (extracellular to periplasm) | Pyruvate [extracellular space] <-> Pyruvate [periplasm] | several | - | WP_053995517.1 | -
Ribose transport via diffusion (extracellular to periplasm) | D-Ribose [extracellular space] <-> D-Ribose [periplasm] | several | - | - | -
Sulfite transport via diffusion (extracellular to periplasm) | Sulfite [extracellular space] <-> Sulfite [periplasm] | several | - | WP_053995517.1 | -
Sulfate transport via diffusion (extracellular to periplasm) | Sulfate [extracellular space] <-> Sulfate [periplasm] | several | - | WP_053995517.1 | -
Succinate transport via diffusion (extracellular to periplasm) | Succinate [extracellular space] <-> Succinate [periplasm] | several | - | - | -
Sulfoaceate transport via diffusion (extracellular to periplasm) | Sulfoacetate [extracellular space] <-> Sulfoacetate [periplasm] | several | - | WP_053995517.1 | -
L-threonine transport via diffusion (extracellular to periplasm) | L-Threonine [extracellular space] <-> L-Threonine [periplasm] | several | - | - | -
Thiosulfate transport via diffusion (extracellular to periplasm) | Thiosulfate [extracellular space] <-> Thiosulfate [periplasm] | several | - | WP_053995517.1 | -
L-valine transport via diffusion (extracellular to periplasm) | L-Valine [extracellular space] <-> L-Valine [periplasm] | several | - | WP_053995517.1 | -
Zinc (Zn+2) transport via diffusion (extracellular to periplasm) | Zinc [extracellular space] <-> Zinc [periplasm] | several | - | WP_053995517.1 | -

Subsystem: Transport, Outer Membrane Porin